# Protein biosynthesis > ribosome biogenesis > large ribosomal subunit (LSU) > LSU proteome > component RPL35a

Organism: Populus trichocarpa
Source: MapMan bin assignment (PLAZA 5.0)

Genes assigned to this bin (4):
LOC7458094, LOC7467564, LOC7490375, LOC7494468

Identifier: 17.1.2.1.36
Parent bin: Protein biosynthesis > ribosome biogenesis > large ribosomal subunit (LSU) > LSU proteome
